A KEGG organism pathway
Organism: Jatropha curcas (Barbados nut) (Eukaryotes > Plants > Eudicots > Spurge family)
The steps and any description are KEGG's general ones. This genome's genes are matched to them by orthology.

[Reaction sequence 1 (genes listed for only part of it)]
(1) GTP => Formamidopyrimidine nucleoside triphosphate. GTP + H2O <=> Formamidopyrimidine nucleoside triphosphate (R00428, EC 3.5.4.16). Catalysed by GTP cyclohydrolase IA: 105644624.
(2) Formamidopyrimidine nucleoside triphosphate => 2,5-Diaminopyrimidine nucleoside triphosphate. Formamidopyrimidine nucleoside triphosphate + H2O <=> 2,5-Diaminopyrimidine nucleoside triphosphate + Formate (R05046, EC 3.5.4.16). Catalysed by GTP cyclohydrolase IA: 105644624.
(3) 2,5-Diaminopyrimidine nucleoside triphosphate <=> 2,5-Diamino-6-(5'-triphosphoryl-3',4'-trihydroxy-2'-oxopentyl)-amino-4-oxopyrimidine (R05048, EC 3.5.4.16). Catalysed by GTP cyclohydrolase IA: 105644624.
(4) 2,5-Diamino-6-(5'-triphosphoryl-3',4'-trihydroxy-2'-oxopentyl)-amino-4-oxopyrimidine => 7,8-Dihydroneopterin 3'-triphosphate. 7,8-Dihydroneopterin 3'-triphosphate + H2O <=> 2,5-Diamino-6-(5'-triphosphoryl-3',4'-trihydroxy-2'-oxopentyl)-amino-4-oxopyrimidine (R04639, EC 3.5.4.16). Catalysed by GTP cyclohydrolase IA: 105644624.
(5) 7,8-Dihydroneopterin 3'-triphosphate => Dihydroneopterin phosphate. Reaction R04638. No gene is listed for this step.
(6) Dihydroneopterin phosphate => 7,8-Dihydroneopterin. Reaction R04621. No gene is listed for this step.
Alternative to steps 5-6: 7,8-Dihydroneopterin 3'-triphosphate => 7,8-Dihydroneopterin. 7,8-Dihydroneopterin 3'-triphosphate + 3 H2O <=> 7,8-Dihydroneopterin + 3 Orthophosphate (R04620, EC 3.1.3.1). Catalysed by alkaline phosphatase D: 105635142.
(7) 7,8-Dihydroneopterin => 6-(Hydroxymethyl)-7,8-dihydropterin. 7,8-Dihydroneopterin <=> Glycolaldehyde + 6-(Hydroxymethyl)-7,8-dihydropterin (R03504, EC 4.1.2.25). Catalysed by 7,8-dihydroneopterin aldolase/epimerase/oxygenase: 105635786.
(8) 6-(Hydroxymethyl)-7,8-dihydropterin => 6-Hydroxymethyl-7,8-dihydropterin diphosphate. ATP + 6-(Hydroxymethyl)-7,8-dihydropterin <=> AMP + 6-Hydroxymethyl-7,8-dihydropterin diphosphate (R03503, EC 2.7.6.3). Catalysed by 2-amino-4-hydroxy-6-hydroxymethyldihydropteridine diphosphokinase / dihydropteroate synthase: 105649182.
(9) From the product of step 7: 6-(Hydroxymethyl)-7,8-dihydropterin => Dihydropteroate. 6-(Hydroxymethyl)-7,8-dihydropterin + 4-Aminobenzoate <=> Dihydropteroate + H2O (R03066, EC 2.5.1.15). Catalysed by 2-amino-4-hydroxy-6-hydroxymethyldihydropteridine diphosphokinase / dihydropteroate synthase: 105649182.
(10) From the product of step 8: 6-Hydroxymethyl-7,8-dihydropterin diphosphate => Dihydropteroate. 6-Hydroxymethyl-7,8-dihydropterin diphosphate + 4-Aminobenzoate <=> Diphosphate + Dihydropteroate (R03067, EC 2.5.1.15). Catalysed by 2-amino-4-hydroxy-6-hydroxymethyldihydropteridine diphosphokinase / dihydropteroate synthase: 105649182.
(11) Dihydropteroate => Dihydrofolate. ATP + Dihydropteroate + L-Glutamate <=> ADP + Orthophosphate + Dihydrofolate (R02237, EC 6.3.2.12, 6.3.2.17). Catalysed by folylpolyglutamate synthase: DFB (105647084), DFC (105645059); dihydrofolate synthase: GLA1 (105648365).
(12) Dihydrofolate <=> Tetrahydrofolate. Tetrahydrofolate + NAD+ <=> Dihydrofolate + NADH + H+ (R00936, EC 1.5.1.3). Catalysed by dihydrofolate reductase / thymidylate synthase: 105630137. Alternatively: Tetrahydrofolate + NADP+ <=> Dihydrofolate + NADPH + H+ (R00939, EC 1.5.1.3). Catalysed by dihydrofolate reductase / thymidylate synthase: 105630137.

[Reaction sequence 2]
(1) GTP => (8S)-3',8-Cyclo-7,8-dihydroguanosine 5'-triphosphate. GTP + S-Adenosyl-L-methionine + Reduced acceptor <=> (8S)-3',8-Cyclo-7,8-dihydroguanosine 5'-triphosphate + 5'-Deoxyadenosine + L-Methionine + Acceptor (R09394, EC 4.1.99.22). Catalysed by GTP 3',8-cyclase: CNX2 (105650328).
(2) (8S)-3',8-Cyclo-7,8-dihydroguanosine 5'-triphosphate => Precursor Z. (8S)-3',8-Cyclo-7,8-dihydroguanosine 5'-triphosphate + H2O <=> Precursor Z + Diphosphate (R11372, EC 4.6.1.17). Catalysed by cyclic pyranopterin monophosphate synthase: CNX3 (105642841).
(3) Precursor Z => Molybdopterin. Precursor Z + 2 Thiocarboxy-[sulfur-carrier protein] <=> Molybdopterin + 2 Sulfur-carrier protein (R09395, EC 2.8.1.12). Catalysed by molybdopterin synthase catalytic subunit: 105637204.
(4) Molybdopterin => Adenylated molybdopterin. ATP + Molybdopterin <=> Diphosphate + Adenylated molybdopterin (R09726, EC 2.7.7.75). Catalysed by gephyrin: B73 (105629336).
(5) Adenylated molybdopterin => Molybdoenzyme molybdenum cofactor. Adenylated molybdopterin + Molybdate <=> Molybdoenzyme molybdenum cofactor + AMP + H2O (R09735, EC 2.10.1.1). Catalysed by gephyrin: B73.

[Further reactions]
GTP => 2,5-Diamino-6-(5-phospho-D-ribosylamino)pyrimidin-4(3H)-one. GTP + 4 H2O <=> Formate + 2,5-Diamino-6-(5-phospho-D-ribosylamino)pyrimidin-4(3H)-one + 2 Orthophosphate (R00425, EC 3.5.4.25). Catalysed by 3,4-dihydroxy 2-butanone 4-phosphate synthase / GTP cyclohydrolase II: RIBA3 (105628205), 105641651.
7,8-Dihydroneopterin => 7,8-Dihydroxanthopterin. 7,8-Dihydroneopterin + Oxygen <=> 7,8-Dihydroxanthopterin + Formate + Glycolaldehyde (R11037, EC 1.13.11.81). Catalysed by 7,8-dihydroneopterin aldolase/epimerase/oxygenase: 105635786.
7,8-Dihydroneopterin <=> 7,8-Dihydromonapterin (R11073, EC 5.1.99.8). Catalysed by 7,8-dihydroneopterin aldolase/epimerase/oxygenase: 105635786.
Dihydrofolate <=> Folate. Dihydrofolate + NAD+ <=> Folate + NADH + H+ (R02235, EC 1.5.1.3). Catalysed by dihydrofolate reductase / thymidylate synthase: 105630137.
Folate => Tetrahydrofolate. Tetrahydrofolate + 2 NAD+ <=> Folate + 2 NADH + 2 H+ (R00937, EC 1.5.1.3). Catalysed by dihydrofolate reductase / thymidylate synthase: 105630137.
Tetrahydrofolate <=> THF-L-glutamate. ATP + Tetrahydrofolate + L-Glutamate <=> ADP + Orthophosphate + THF-L-glutamate (R00942, EC 6.3.2.17). Catalysed by folylpolyglutamate synthase: DFB, DFC.
Folate => Tetrahydrofolate. Tetrahydrofolate + 2 NADP+ <=> Folate + 2 NADPH + 2 H+ (R00940, EC 1.5.1.3). Catalysed by dihydrofolate reductase / thymidylate synthase: 105630137.
Dihydrofolate <=> Folate. Dihydrofolate + NADP+ <=> Folate + NADPH + H+ (R02236, EC 1.5.1.3). Catalysed by dihydrofolate reductase / thymidylate synthase: 105630137.
6-Pyruvoyltetrahydropterin => 6-Lactoyl-5,6,7,8-tetrahydropterin. 6-Lactoyl-5,6,7,8-tetrahydropterin + NADP+ <=> 6-Pyruvoyltetrahydropterin + NADPH + H+ (R04285, EC 1.1.1.184). Catalysed by carbonyl reductase 1: 105636688, 105648706.
4a-Hydroxytetrahydrobiopterin => Dihydrobiopterin. 4a-Hydroxytetrahydrobiopterin <=> Dihydrobiopterin + H2O (R04734, EC 4.2.1.96). Catalysed by 4a-hydroxytetrahydrobiopterin dehydratase: 105649757, 105648677.
Sepiapterin => 7,8-Dihydrobiopterin. 7,8-Dihydrobiopterin + NADP+ <=> Sepiapterin + NADPH + H+ (R02975, EC 1.1.1.184). Catalysed by carbonyl reductase 1: 105636688, 105648706.
Molybdoenzyme molybdenum cofactor => Thio-molybdenum cofactor. Molybdoenzyme molybdenum cofactor + L-Cysteine + Reduced acceptor + H+ <=> Thio-molybdenum cofactor + L-Alanine + H2O + Acceptor (R11583, EC 2.8.1.9). Catalysed by molybdenum cofactor sulfurtransferase: ABA3 (105646197).
Chorismate => 4-Amino-4-deoxychorismate. Chorismate + L-Glutamine <=> 4-Amino-4-deoxychorismate + L-Glutamate (R01716, EC 2.6.1.85). Catalysed by para-aminobenzoate synthetase: EMB1997 (105645367).
4-Amino-4-deoxychorismate => 4-Aminobenzoate. 4-Amino-4-deoxychorismate <=> 4-Aminobenzoate + Pyruvate (R05553, EC 4.1.3.38). Catalysed by 4-amino-4-deoxychorismate lyase: 105637429, ADCL (105638259).
THF-polyglutamate <=> THF-polyglutamate. ATP + THF-polyglutamate(n) + L-Glutamate <=> ADP + Orthophosphate + THF-polyglutamate(n+1) (R04241, EC 6.3.2.17). Catalysed by folylpolyglutamate synthase: DFB, DFC.

Name of this pathway: Folate biosynthesis - Jatropha curcas (Barbados nut)
KEGG pathway jcu00790
Class: Metabolism > Metabolism of cofactors and vitamins

[Modules complete in this genome]
Tetrahydrofolate biosynthesis, GTP => THF (M00126)
Molybdenum cofactor biosynthesis, GTP => molybdenum cofactor (M00880)
